Organism: Podarcis muralis. Proteins placed by automatic annotation (unreviewed entries).

Member: very-long-chain 3-oxoacyl-CoA synthase (EC 2.3.1.199). Genes: ELOVL5 (A0A670I473)
  a very-long-chain acyl-CoA + malonyl-CoA + H(+) = a very-long-chain 3-oxoacyl-CoA + CO2 + CoA [RHEA:32727]
  (5Z,8Z,11Z,14Z)-eicosatetraenoyl-CoA + malonyl-CoA + H(+) = (7Z,10Z,13Z,16Z)-3-oxodocosatetraenoyl-CoA + CO2 + CoA [RHEA:36475]
  (9Z,12Z)-octadecadienoyl-CoA + malonyl-CoA + H(+) = (11Z,14Z)-3-oxoicosa-11,14-dienoyl-CoA + CO2 + CoA [RHEA:36503]
  (9Z)-octadecenoyl-CoA + malonyl-CoA + H(+) = 3-oxo-(11Z)-eicosenoyl-CoA + CO2 + CoA [RHEA:36511]
  (9Z,12Z,15Z)-octadecatrienoyl-CoA + malonyl-CoA + H(+) = (11Z,14Z,17Z)-3-oxoeicosatrienoyl-CoA + CO2 + CoA [RHEA:36523]
  (11Z)-octadecenoyl-CoA + malonyl-CoA + H(+) = 3-oxo-(13Z)-eicosenoyl-CoA + CO2 + CoA [RHEA:39679]
  (9Z)-hexadecenoyl-CoA + malonyl-CoA + H(+) = 3-oxo-(11Z)-octadecenoyl-CoA + CO2 + CoA [RHEA:39675]
  (6Z,9Z,12Z)-octadecatrienoyl-CoA + malonyl-CoA + H(+) = 3-oxo-(8Z,11Z,14Z)-eicosatrienoyl-CoA + CO2 + CoA [RHEA:35379]
  (6Z,9Z,12Z,15Z)-octadecatetraenoyl-CoA + malonyl-CoA + H(+) = 3-oxo-(8Z,11Z,14Z,17Z)-eicosatetraenoyl-CoA + CO2 + CoA [RHEA:35391]
Other members. Genes: LOC114600565 (A0A670HRB8), ENSPMRG00000001646.1 (A0A670HRF8), ENSPMRG00000001568.1 (A0A670HRH2), ENSPMRG00000001622.1 (A0A670HSN3), LOC114600538 (A0A670HSP8), ENSPMRG00000001663.1 (A0A670HST8)

Pathway: polyunsaturated fatty acid biosynthesis (lipid metabolism) in Podarcis muralis.
